Carbohydrate-active enzymes of one genome, by CAZy family (locus or protein name [GenBank protein]).
Glycoside Hydrolases (GH) in 14 proteins; GlycosylTransferases (GT) in 25 proteins; Carbohydrate Esterases (CE) in 1 proteins; Carbohydrate-Binding Modules (CBM) in 4 proteins

GH3
  PS2015_1829 [ALO46478.1]
GH13
  PS2015_703 [ALO45382.1]
GH23
  PS2015_279 [ALO44971.1]
GH23+CBM50+CBM50
  PS2015_1027 [ALO45692.1]
GH23+CBM50+CBM50+CBM50
  PS2015_1449 [ALO46106.1]
GH73
  PS2015_2517 (fragment) [ALO47151.1]
  PS2015_2009 [ALO46650.1]
GH103
  PS2015_1028 [ALO45693.1]
  PS2015_2188 [ALO46823.1]
GH186
  PS2015_1146 [ALO45806.1]
GHnc
  PS2015_1777 [ALO46427.1]
  PS2015_1378 [ALO46035.1]
  PS2015_1512 [ALO46169.1]
  PS2015_2173 [ALO46809.1]
GT2
  PS2015_1760 [ALO46410.1]
  PS2015_577 [ALO45260.1]
  PS2015_1702 [ALO46354.1]
  PS2015_1147 [ALO45807.1]
  PS2015_2025 [ALO46665.1]
  PS2015_418 [ALO45105.1]
  PS2015_58 (fragment) [ALO44756.1]
  PS2015_417 [ALO45104.1]
GT2+GT2+GT4
  PS2015_420 [ALO45107.1]
GT4
  PS2015_1029 [ALO45694.1]
  PS2015_306 [ALO44997.1]
  PS2015_1139 [ALO45801.1]
  PS2015_1759 [ALO46409.1]
GT9
  PS2015_1418 [ALO46075.1]
  PS2015_305 [ALO44996.1]
GT19
  PS2015_1393 [ALO46050.1]
GT26
  PS2015_1756 [ALO46406.1]
GT28
  PS2015_2295 [ALO46930.1]
GT30
  PS2015_330 [ALO45020.1]
GT51
  PS2015_193 [ALO44887.1]
  PS2015_2687 [ALO47319.1]
GT81
  PS2015_704 [ALO45383.1]
GT119
  PS2015_2296 [ALO46931.1]
  PS2015_1223 [ALO45882.1]
CE11
  PS2015_2289 (fragment) [ALO46924.1]
CBM50
  PS2015_1407 [ALO46064.1]
CBM50+CBM50
  PS2015_2604 [ALO47236.1]

Together, these records describe Pseudohongiella spirulinae KCTC 32221.